Organism: Laribacter hongkongensis HLHK9. Proteins placed by automatic annotation (unreviewed entries).

Sub-pathway: 5-aminolevulinate from L-glutamyl-tRNA(Glu)
Step 1 of 2: glutamyl-tRNA reductase (EC 1.2.1.70). Genes: hem1 (LHK_03107, C1D5R8)
  (S)-4-amino-5-oxopentanoate + tRNA(Glu) + NADP(+) = L-glutamyl-tRNA(Glu) + NADPH + H(+) [RHEA:12344]

Sub-pathway: coproporphyrinogen-III from 5-aminolevulinate
Step 1 of 4: porphobilinogen synthase (EC 4.2.1.24). Genes: hemB (LHK_02895, C1D4T2)
  2 5-aminolevulinate = porphobilinogen + 2 H2O + H(+) [RHEA:24064]
Step 3 of 4: uroporphyrinogen-III synthase (EC 4.2.1.75). Genes: hemD (LHK_00071, C1D9V4)
  hydroxymethylbilane = uroporphyrinogen III + H2O [RHEA:18965]
Step 4 of 4: uroporphyrinogen decarboxylase (EC 4.1.1.37). Genes: dcuP (LHK_02820, C1DDG8)
  uroporphyrinogen III + 4 H(+) = coproporphyrinogen III + 4 CO2 [RHEA:19865]

Sub-pathway: protoporphyrinogen-IX from coproporphyrinogen-III (AdoMet route)
Step 1 of 1: coproporphyrinogen dehydrogenase (EC 1.3.98.3). Genes: hemN (LHK_00351, C1DBE9)
  coproporphyrinogen III + 2 S-adenosyl-L-methionine = protoporphyrinogen IX + 2 5'-deoxyadenosine + 2 L-methionine + 2 CO2 [RHEA:15425]

Sub-pathway: protoporphyrinogen-IX from coproporphyrinogen-III (O2 route)
Step 1 of 1: coproporphyrinogen oxidase (EC 1.3.3.3). Genes: hem6 (LHK_00717, C1D4B6)
  coproporphyrinogen III + O2 + 2 H(+) = protoporphyrinogen IX + 2 CO2 + 2 H2O [RHEA:18257]

Sub-pathway: protoporphyrin-IX from protoporphyrinogen-IX
Step 1 of 1. Genes: LHK_00017 (C1D9B4)
  protoporphyrinogen IX + 3 A = protoporphyrin IX + 3 AH2 [RHEA:62000]

Pathway: protoporphyrin-IX biosynthesis (porphyrin-containing compound metabolism) in Laribacter hongkongensis HLHK9.
